# Valine, leucine and isoleucine biosynthesis - Gordonia amicalis
KEGG pathway gami00290
Organism: Gordonia amicalis (Prokaryotes > Bacteria > Actinomycetota > Gordonia)
Derived from the reference map by orthology, which does not show that the pathway is active here.
Class: Metabolism > Amino acid metabolism

## Valine/isoleucine biosynthesis, pyruvate => valine / 2-oxobutanoate => isoleucine (module M00019, complete in this genome)
Step 1: Pyruvate => (S)-2-Acetolactate. (S)-2-Acetolactate + CO2 <=> 2 Pyruvate (R00226, EC 2.2.1.6). Catalysed by acetolactate synthase I/II/III large subunit: IHQ52_09505, IHQ52_19615; acetolactate synthase I/III small subunit: ilvN (IHQ52_19610).
Step 2: (S)-2-Acetolactate <=> 3-Hydroxy-3-methyl-2-oxobutanoic acid (R05071, EC 1.1.1.86). Catalysed by ketol-acid reductoisomerase: ilvC (IHQ52_19605).
Step 3: 3-Hydroxy-3-methyl-2-oxobutanoic acid <=> (R)-2,3-Dihydroxy-3-methylbutanoate. (R)-2,3-Dihydroxy-3-methylbutanoate + NADP+ <=> 3-Hydroxy-3-methyl-2-oxobutanoic acid + NADPH + H+ (R04440, EC 1.1.1.86). Catalysed by ketol-acid reductoisomerase: ilvC.
Alternative to steps 2-3: (S)-2-Acetolactate => (R)-2,3-Dihydroxy-3-methylbutanoate. (R)-2,3-Dihydroxy-3-methylbutanoate + NADP+ <=> (S)-2-Acetolactate + NADPH + H+ (R04439, EC 1.1.1.86). Catalysed by ketol-acid reductoisomerase: ilvC.
Step 4: (R)-2,3-Dihydroxy-3-methylbutanoate => 3-Methyl-2-oxobutanoic acid. (R)-2,3-Dihydroxy-3-methylbutanoate <=> 3-Methyl-2-oxobutanoic acid + H2O (R04441, EC 4.2.1.9). Catalysed by dihydroxy-acid dehydratase: ilvD (IHQ52_04590), ilvD (IHQ52_19630).
Step 5: 3-Methyl-2-oxobutanoic acid => L-Valine. L-Valine + 2-Oxoglutarate <=> 3-Methyl-2-oxobutanoic acid + L-Glutamate (R01214, EC 2.6.1.42). Catalysed by branched-chain amino acid aminotransferase: IHQ52_18640.
Step 6: New starting compound: 2-Oxobutanoate => (S)-2-Aceto-2-hydroxybutanoate. Pyruvate + 2-Oxobutanoate <=> (S)-2-Aceto-2-hydroxybutanoate + CO2 (R08648, EC 2.2.1.6). Catalysed by acetolactate synthase I/II/III large subunit: IHQ52_09505, IHQ52_19615; acetolactate synthase I/III small subunit: ilvN.
Step 7: (S)-2-Aceto-2-hydroxybutanoate <=> (R)-3-Hydroxy-3-methyl-2-oxopentanoate (R05069, EC 1.1.1.86). Catalysed by ketol-acid reductoisomerase: ilvC.
Step 8: (R)-3-Hydroxy-3-methyl-2-oxopentanoate <=> (R)-2,3-Dihydroxy-3-methylpentanoate. (R)-2,3-Dihydroxy-3-methylpentanoate + NADP+ <=> (R)-3-Hydroxy-3-methyl-2-oxopentanoate + NADPH + H+ (R05068, EC 1.1.1.86). Catalysed by ketol-acid reductoisomerase: ilvC.
Step 9: (R)-2,3-Dihydroxy-3-methylpentanoate => (S)-3-Methyl-2-oxopentanoic acid. (R)-2,3-Dihydroxy-3-methylpentanoate <=> (S)-3-Methyl-2-oxopentanoic acid + H2O (R05070, EC 4.2.1.9). Catalysed by dihydroxy-acid dehydratase: ilvD.
Step 10: (S)-3-Methyl-2-oxopentanoic acid => L-Isoleucine. L-Isoleucine + 2-Oxoglutarate <=> (S)-3-Methyl-2-oxopentanoic acid + L-Glutamate (R02199, EC 2.6.1.42). Catalysed by branched-chain amino acid aminotransferase: IHQ52_18640.

## Leucine biosynthesis, 2-oxoisovalerate => 2-oxoisocaproate (module M00432, complete in this genome)
Step 1: 3-Methyl-2-oxobutanoic acid + Acetyl-CoA => alpha-Isopropylmalate. alpha-Isopropylmalate + CoA <=> Acetyl-CoA + 3-Methyl-2-oxobutanoic acid + H2O (R01213, EC 2.3.3.13). Catalysed by 2-isopropylmalate synthase: leuA (IHQ52_02430).
Step 2: alpha-Isopropylmalate <=> (2R,3S)-3-Isopropylmalate. alpha-Isopropylmalate <=> 2-Isopropylmaleate + H2O (R03968, EC 4.2.1.33). Catalysed by 3-isopropylmalate/(R)-2-methylmalate dehydratase large subunit: leuC (IHQ52_19545); 3-isopropylmalate/(R)-2-methylmalate dehydratase small subunit: leuD (IHQ52_19540). Then: (2R,3S)-3-Isopropylmalate <=> 2-Isopropylmaleate + H2O (R04001, EC 4.2.1.33). Catalysed by 3-isopropylmalate/(R)-2-methylmalate dehydratase large subunit: leuC; 3-isopropylmalate/(R)-2-methylmalate dehydratase small subunit: leuD.
Step 3: (2R,3S)-3-Isopropylmalate => 4-Methyl-2-oxopentanoate. (2R,3S)-3-Isopropylmalate + NAD+ <=> (2S)-2-Isopropyl-3-oxosuccinate + NADH + H+ (R04426, EC 1.1.1.85). Catalysed by 3-isopropylmalate dehydrogenase: IHQ52_13025, IHQ52_19590. Then: 4-Methyl-2-oxopentanoate + CO2 <=> (2S)-2-Isopropyl-3-oxosuccinate (R01652). Non-enzymatic.

## Isoleucine biosynthesis, pyruvate => 2-oxobutanoate (module M00535, partly present)
Step 1: Pyruvate => (R)-2-Methylmalate. Reaction R07399. No gene is listed for this step.
Step 2: (R)-2-Methylmalate => 2-Methylmaleate. (R)-2-Methylmalate <=> 2-Methylmaleate + H2O (R03896, EC 4.2.1.35). Catalysed by 3-isopropylmalate/(R)-2-methylmalate dehydratase large subunit: leuC; 3-isopropylmalate/(R)-2-methylmalate dehydratase small subunit: leuD.
Step 3: 2-Methylmaleate => D-erythro-3-Methylmalate. 2-Methylmaleate + H2O <=> D-erythro-3-Methylmalate (R03898, EC 4.2.1.35). Catalysed by 3-isopropylmalate/(R)-2-methylmalate dehydratase large subunit: leuC; 3-isopropylmalate/(R)-2-methylmalate dehydratase small subunit: leuD.
Step 4: D-erythro-3-Methylmalate => 2-Oxobutanoate. 2-Oxobutanoate + CO2 + NADH + H+ <=> D-erythro-3-Methylmalate + NAD+ (R00994, EC 1.1.1.85). Catalysed by 3-isopropylmalate dehydrogenase: IHQ52_13025, IHQ52_19590.

## Further reactions
L-Threonine => 2-Oxobutanoate. L-Threonine <=> 2-Oxobutanoate + Ammonia (R00996, EC 4.3.1.19). Catalysed by threonine dehydratase: ilvA (IHQ52_10865), IHQ52_11430, ilvA (IHQ52_18235).
3-Methyl-2-oxobutanoic acid <=> L-Valine. L-Valine + Pyruvate <=> 3-Methyl-2-oxobutanoic acid + L-Alanine (R01215, EC 2.6.1.66). Catalysed by alanine-synthesizing transaminase: IHQ52_01085.
L-Leucine <=> 4-Methyl-2-oxopentanoate. L-Leucine + 2-Oxoglutarate <=> 4-Methyl-2-oxopentanoate + L-Glutamate (R01090, EC 2.6.1.42). Catalysed by branched-chain amino acid aminotransferase: IHQ52_18640.

## Modules complete in this genome
Valine/isoleucine biosynthesis, pyruvate => valine / 2-oxobutanoate => isoleucine (M00019)
Isoleucine biosynthesis, threonine => 2-oxobutanoate => isoleucine (M00570)
Leucine biosynthesis, 2-oxoisovalerate => 2-oxoisocaproate (M00432)
